Organism: Paenibacillus cellulosilyticus. Proteins placed by automatic annotation (unreviewed entries).

Sub-pathway: L-valine from pyruvate
Step 1 of 4: acetolactate synthase (EC 2.2.1.6). Genes: DFQ01_12484 (A0A2V2YRD8), DFQ01_12485 (A0A2V2YX22), DFQ01_102364 (A0A2V2YZB4), DFQ01_102363 (A0A2V2YZB7)
  2 pyruvate + H(+) = (2S)-2-acetolactate + CO2 [RHEA:25249]
Step 2 of 4: ketol-acid reductoisomerase (NADP(+)) (EC 1.1.1.86); ketol-acid reductoisomerase [NAD(P)(+)] (EC 1.1.1.383). Genes: ilvC (DFQ01_102362, A0A2V2YYY9)
  (2R)-2,3-dihydroxy-3-methylbutanoate + NADP(+) = (2S)-2-acetolactate + NADPH + H(+) [RHEA:22068]
  (2R,3R)-2,3-dihydroxy-3-methylpentanoate + NADP(+) = (S)-2-ethyl-2-hydroxy-3-oxobutanoate + NADPH + H(+) [RHEA:13493]
Step 3 of 4: dihydroxy-acid dehydratase (EC 4.2.1.9). Genes: ilvD (DFQ01_118109, A0A2V2YQ07)
  (2R)-2,3-dihydroxy-3-methylbutanoate = 3-methyl-2-oxobutanoate + H2O [RHEA:24809]
  (2R,3R)-2,3-dihydroxy-3-methylpentanoate = (S)-3-methyl-2-oxopentanoate + H2O [RHEA:27694]
Step 3 of 4: dihydroxy-acid dehydratase (EC 4.2.1.9). Genes: ilvD (DFQ01_12473, A0A2V2YMV0)
  (2R,3R)-2,3-dihydroxy-3-methylpentanoate = (S)-3-methyl-2-oxopentanoate + H2O [RHEA:27694]
  (2R)-2,3-dihydroxy-3-methylbutanoate = 3-methyl-2-oxobutanoate + H2O [RHEA:24809]
Step 4 of 4: branched-chain-amino-acid transaminase (EC 2.6.1.42). Genes: DFQ01_105256 (A0A2V2YWC9)
  L-isoleucine + 2-oxoglutarate = (S)-3-methyl-2-oxopentanoate + L-glutamate [RHEA:24801]
  L-valine + 2-oxoglutarate = 3-methyl-2-oxobutanoate + L-glutamate [RHEA:24813]
  L-leucine + 2-oxoglutarate = 4-methyl-2-oxopentanoate + L-glutamate [RHEA:18321]

Pathway: L-valine biosynthesis (amino-acid biosynthesis) in Paenibacillus cellulosilyticus.
